Organism: Lonicera japonica
Source: MapMan bin assignment (PLAZA 5.0)

Genes assigned to this bin (2):
- Lj1C1056G10
- Lj2C893G4

MapMan bin: RNA processing > mRNA silencing > transacting siRNA pathway > DRB4-DRB7.1 dsRNA-binding regulator complex > component DRB4
Identifier: 16.9.1.4.1
Parent bin: RNA processing > mRNA silencing > transacting siRNA pathway > DRB4-DRB7.1 dsRNA-binding regulator complex
